Organism: Triticum turgidum
Source: MapMan bin assignment (PLAZA 5.0)

Genes assigned to this bin (41):
TRITD2Av1G163110, TRITD2Av1G209570, TRITD2Av1G263550, TRITD2Bv1G137210, TRITD2Bv1G173910, TRITD3Av1G230550, TRITD3Av1G231690, TRITD3Av1G236800, TRITD3Av1G267240, TRITD3Av1G281020, TRITD3Bv1G219020, TRITD3Bv1G226360, TRITD3Bv1G226410, TRITD3Bv1G261680, TRITD3Bv1G276740, TRITD4Av1G044770, TRITD4Av1G262650, TRITD4Bv1G126670, TRITD5Av1G040920, TRITD5Bv1G039920, TRITD5Bv1G056170, TRITD5Bv1G120320, TRITD5Bv1G121620, TRITD6Av1G095770, TRITD6Av1G172220,
TRITD6Av1G181160, TRITD6Av1G226930, TRITD6Bv1G098130, TRITD6Bv1G159860, TRITD6Bv1G170210, TRITD6Bv1G172800, TRITD6Bv1G227450, TRITD7Av1G000510, TRITD7Av1G065430, TRITD7Av1G073930, TRITD7Av1G081320, TRITD7Av1G085320, TRITD7Bv1G041880, TRITD7Bv1G049700, TRITD7Bv1G057210, TRITD7Bv1G059650

MapMan bin: Protein homeostasis > ubiquitin-proteasome system > ubiquitin-fold protein conjugation > ubiquitin conjugation (ubiquitylation) > ubiquitin-ligase E3 activities > U-Box E3 ligase activities > group-II ligase
Identifier: 19.2.2.1.4.2.1
Parent bin: Protein homeostasis > ubiquitin-proteasome system > ubiquitin-fold protein conjugation > ubiquitin conjugation (ubiquitylation) > ubiquitin-ligase E3 activities > U-Box E3 ligase activities
